Organism: Emergomyces pasteurianus Ep9510. Proteins placed by automatic annotation (unreviewed entries).

Sub-pathway: (R)-lactate from methylglyoxal
Step 1 of 2: lactoylglutathione lyase (EC 4.4.1.5). Genes: AJ78_05730 (A0A1J9Q105)
  (R)-S-lactoylglutathione = methylglyoxal + glutathione [RHEA:19069]
Step 2 of 2: hydroxyacylglutathione hydrolase (EC 3.1.2.6). Genes: AJ78_05021 (A0A1J9QFF0)
  an S-(2-hydroxyacyl)glutathione + H2O = a 2-hydroxy carboxylate + glutathione + H(+) [RHEA:21864]

Pathway: methylglyoxal degradation (secondary metabolite metabolism) in Emergomyces pasteurianus Ep9510.
